# Solute transport > channels > MIP family > Nodulin-26-like intrinsic protein (NIP)

Organism: Vaccinium macrocarpon
Source: MapMan bin assignment (PLAZA 5.0)

Genes assigned to this bin (9):
- vmacro00141
- vmacro03998
- vmacro05514
- vmacro05693
- vmacro10942
- vmacro11469
- vmacro15156
- vmacro15312
- vmacro16862

Identifier: 24.3.1.1
Parent bin: Solute transport > channels > MIP family
